# MKNK1
Organism: Homo sapiens
Evidence: text mining, prediction, high-throughput screens or automatic expansion of pathway diagrams; not curated as such by hand
Identifier: Q9BUB5
Protein name: MAP kinase-interacting serine/threonine-protein kinase 1

Text-mined or predicted regulation:
PRKACB (cAMP-dependent protein kinase catalytic subunit beta) acts on MKNK1 [NetworKIN; PMID 17570479]
PRKCA (Protein kinase C alpha type) acts on MKNK1 [NetworKIN; PMID 17570479]
TAL1 (T-cell acute lymphocytic leukemia protein 1) regulates transcription of MKNK1 [PAZAR, DoRothEA confidence D; PMID 21795385]
Transcription factors without a cited paper, each regulates transcription of MKNK1: CTCF, EGR1, ETS1, MITF, RUNX1, ZNF263 [PAZAR, DoRothEA confidence D]; IRF1 [ReMap, DoRothEA confidence D]; MYC [RegNetwork, TRED, DoRothEA confidence D]; NRF1, TFAP2A [ENCODE-proximal]; SPI1 [ARACNe-GTEx, PAZAR, DoRothEA confidence D]; STAT1 [HOCOMOCO, JASPAR, ReMap, DoRothEA confidence C]; TFAP2C [ENCODE-proximal, PAZAR, DoRothEA confidence D]
Phosphorylation at Ser39 by PRKCA [KEA; PMID 17570479]
Phosphorylation at Ser221 by MAPK3 [PhosphoNetworks]
Phosphorylation at Ser460 by MAPK3 [PhosphoNetworks]